Solute transport > carrier-mediated transport > MFS superfamily > DHA-1 family
Cardamine hirsuta, MapMan bin assignment (PLAZA 5.0)

Identifier: 24.2.2.2
Parent bin: Solute transport > carrier-mediated transport > MFS superfamily
Child terms with annotated genes: Solute transport > carrier-mediated transport > MFS superfamily > DHA-1 family > metal chelator transporter (ZIF/TOM) (2); Solute transport > carrier-mediated transport > MFS superfamily > DHA-1 family > metal chelator transporter (TCR) (4); Solute transport > carrier-mediated transport > MFS superfamily > DHA-1 family > phosphate transporter (PHT5) (3)

Solute transport > carrier-mediated transport > MFS superfamily > DHA-1 family > metal chelator transporter (ZIF/TOM) (2):
CARHR199690, CARHR199700

Solute transport > carrier-mediated transport > MFS superfamily > DHA-1 family > metal chelator transporter (TCR) (4):
- CARHR107300
- CARHR180450
- CARHR107280
- CARHR107310

Solute transport > carrier-mediated transport > MFS superfamily > DHA-1 family > phosphate transporter (PHT5) (3):
- CARHR048630
- CARHR230050
- CARHR254500
